Pathway: RNA polymerase - Serratia nevei
KEGG pathway snev03020
Organism: Serratia nevei (Prokaryotes > Bacteria > Enterobacteria > Serratia)
Genes are placed on KEGG's reference pathway by orthology. The organism may not use every step.
Class: Genetic Information Processing > Transcription

## Genes
  rpoB (OI978_05165): DNA-directed RNA polymerase subunit beta [K03043; EC 2.7.7.6]
  rpoC (OI978_05160): DNA-directed RNA polymerase subunit beta' [K03046; EC 2.7.7.6]
  rpoA (OI978_08430): DNA-directed RNA polymerase subunit alpha [K03040; EC 2.7.7.6]
  rpoZ (OI978_06810): DNA-directed RNA polymerase subunit omega [K03060; EC 2.7.7.6]
